Terpenoid backbone biosynthesis - Clupea harengus (Atlantic herring)
KEGG pathway char00900
Organism: Clupea harengus (Atlantic herring) (Eukaryotes > Animals > Fishes > other Teleostei)
Genes are placed on KEGG's reference pathway by orthology. The organism may not use every step.
Class: Metabolism > Metabolism of terpenoids and polyketides

C5 isoprenoid biosynthesis, mevalonate pathway (module M00095, complete in this genome)
(1) Acetyl-CoA <=> Acetoacetyl-CoA. 2 Acetyl-CoA <=> CoA + Acetoacetyl-CoA (R00238, EC 2.3.1.9). Catalysed by acetyl-CoA C-acetyltransferase: acat2 (105891546), acat1 (105905457).
(2) Acetoacetyl-CoA + Acetyl-CoA => (S)-3-Hydroxy-3-methylglutaryl-CoA. (S)-3-Hydroxy-3-methylglutaryl-CoA + CoA <=> Acetyl-CoA + H2O + Acetoacetyl-CoA (R01978, EC 2.3.3.10). Catalysed by hydroxymethylglutaryl-CoA synthase: hmgcs1 (105894641).
(3) (S)-3-Hydroxy-3-methylglutaryl-CoA => (R)-Mevalonate. (R)-Mevalonate + CoA + 2 NADP+ <=> (S)-3-Hydroxy-3-methylglutaryl-CoA + 2 NADPH + 2 H+ (R02082, EC 1.1.1.34). Catalysed by hydroxymethylglutaryl-CoA reductase (NADPH): hmgcra (122132208).
(4) (R)-Mevalonate => (R)-5-Phosphomevalonate. ATP + (R)-Mevalonate <=> ADP + (R)-5-Phosphomevalonate (R02245, EC 2.7.1.36). Catalysed by mevalonate kinase: mvk (122131188).
(5) (R)-5-Phosphomevalonate => (R)-5-Diphosphomevalonate. ATP + (R)-5-Phosphomevalonate <=> ADP + (R)-5-Diphosphomevalonate (R03245, EC 2.7.4.2). Catalysed by phosphomevalonate kinase: pmvk (105896161).
(6) (R)-5-Diphosphomevalonate => Isopentenyl diphosphate. ATP + (R)-5-Diphosphomevalonate <=> ADP + Orthophosphate + Isopentenyl diphosphate + CO2 (R01121, EC 4.1.1.33). Catalysed by diphosphomevalonate decarboxylase: mvda (105906517).
(7) Isopentenyl diphosphate <=> Dimethylallyl diphosphate (R01123, EC 5.3.3.2). Catalysed by isopentenyl-diphosphate Delta-isomerase: idi1 (105897260).

C10-C20 isoprenoid biosynthesis, non-plant eukaryotes (module M00367, complete in this genome)
(1) Dimethylallyl diphosphate + Isopentenyl diphosphate => Geranyl diphosphate. Dimethylallyl diphosphate + Isopentenyl diphosphate <=> Diphosphate + Geranyl diphosphate (R01658, EC 2.5.1.1). Catalysed by farnesyl diphosphate synthase: fdps (105906729); geranylgeranyl diphosphate synthase, type III: ggps1 (105902340).
(2) Geranyl diphosphate + Isopentenyl diphosphate => trans,trans-Farnesyl diphosphate. Geranyl diphosphate + Isopentenyl diphosphate <=> Diphosphate + trans,trans-Farnesyl diphosphate (R02003, EC 2.5.1.10). Catalysed by farnesyl diphosphate synthase: fdps; geranylgeranyl diphosphate synthase, type III: ggps1.
(3) trans,trans-Farnesyl diphosphate + Isopentenyl diphosphate => Geranylgeranyl diphosphate. trans,trans-Farnesyl diphosphate + Isopentenyl diphosphate <=> Diphosphate + Geranylgeranyl diphosphate (R02061, EC 2.5.1.29). Catalysed by geranylgeranyl diphosphate synthase, type III: ggps1.

Further reactions
trans,trans-Farnesyl diphosphate => ditrans,polycis-Polyprenyl diphosphate. trans,trans-Farnesyl diphosphate + n Isopentenyl diphosphate <=> ditrans,polycis-Polyprenyl diphosphate + n Diphosphate (R05556, EC 2.5.1.87). Catalysed by ditrans,polycis-polyprenyl diphosphate synthase: dhdds (105897897); dehydrodolichyl diphosphate syntase complex subunit NUS1: nus1 (105901801).
trans,trans-Farnesyl diphosphate => all-trans-Decaprenyl diphosphate. trans,trans-Farnesyl diphosphate + 7 Isopentenyl diphosphate <=> all-trans-Decaprenyl diphosphate + 7 Diphosphate (R09249, EC 2.5.1.91). Catalysed by decaprenyl-diphosphate synthase subunit 1: pdss1 (105889401); decaprenyl-diphosphate synthase subunit 2: pdss2 (105897318).
trans,trans-Farnesyl diphosphate => S-Farnesyl protein. trans,trans-Farnesyl diphosphate + Protein-cysteine <=> S-Farnesyl protein + Diphosphate (R09844, EC 2.5.1.58). Catalysed by protein farnesyltransferase/geranylgeranyltransferase type-1 subunit alpha: fnta (105893653).
S-Farnesyl protein => Protein C-terminal S-farnesyl-L-cysteine. S-Farnesyl protein + H2O <=> Protein C-terminal S-farnesyl-L-cysteine + Peptide (R09845, EC 3.4.24.84). Catalysed by STE24 endopeptidase: zmpste24 (105896440); intramembrane prenyl-peptidase: rce1a (105904836), 122131812.
Protein C-terminal S-farnesyl-L-cysteine => Protein C-terminal S-farnesyl-L-cysteine methyl ester. S-Adenosyl-L-methionine + Protein C-terminal S-farnesyl-L-cysteine <=> S-Adenosyl-L-homocysteine + Protein C-terminal S-farnesyl-L-cysteine methyl ester (R04496, EC 2.1.1.100). Catalysed by protein-S-isoprenylcysteine O-methyltransferase: icmt (105894353).
Farnesylcysteine => 2-trans,6-trans-Farnesal. Farnesylcysteine + Oxygen + H2O <=> 2-trans,6-trans-Farnesal + L-Cysteine + Hydrogen peroxide (R09562, EC 1.8.3.5, 1.8.3.6). Catalysed by prenylcysteine oxidase / farnesylcysteine lyase: pcyox1 (105888561).

Modules complete in this genome
C10-C20 isoprenoid biosynthesis, non-plant eukaryotes (M00367)
C5 isoprenoid biosynthesis, mevalonate pathway (M00095)
